7,8-dihydroneopterin triphosphate biosynthesis in Cupriavidus agavae

Class: Cofactor biosynthesis. Proteins placed by automatic annotation (unreviewed entries).

Sub-pathway: 7,8-dihydroneopterin triphosphate from GTP
Step 1 of 1: GTP cyclohydrolase I (EC 3.5.4.16). Genes: EV147_3637 (A0A4Q7RTH2), folE2 (EV147_0470, A0A4V2FHU3)
  GTP + H2O = 7,8-dihydroneopterin 3'-triphosphate + formate + H(+) [RHEA:17473]
